Purine metabolism in Paenibacillus catalpae CGMCC 1 10784
Subsystem of EMBL GEMs Paenibacillus catalpae CGMCC 1 10784, a genome-scale metabolic model of Paenibacillus catalpae CGMCC 1 10784. It holds 3 reactions and 4 genes.
The model file names no subsystems; reactions are grouped by the subsystem or pathway that their identifiers have in BiGG, VMH, KEGG or MetaCyc, so a group may be only a fragment of its pathway.

1. Deoxyadenosine kinase, EC 2.7.1.76
   ATP + Deoxyadenosine -> ADP + DAMP + H+  (cytosol)
   Genes: WP_091186634.1

2. Gnnuc, EC 3.2.2.8
   Guanosine + H2O -> Guanine + D-Ribose  (cytosol)
   Genes: WP_091181932.1

3. Nucleoside diphosphate kinase  ATPIDP, EC 2.7.4.6
   ATP + IDP -> ADP + ITP  (cytosol)
   Genes: WP_091186541.1 or WP_091189019.1

Genes: WP_091186634.1, WP_091181932.1, WP_091186541.1, WP_091189019.1